Peptidoglycan biosynthesis - Rhizobium sophoriradicis CC511
KEGG pathway rsop00550
Organism: Rhizobium sophoriradicis CC511 (Prokaryotes > Bacteria > Alphaproteobacteria > Hyphomicrobiales)
Genes are placed on KEGG's reference pathway by orthology. The organism may not use every step.
Only part of this genome's gene assignments is listed here.
Class: Metabolism > Glycan biosynthesis and metabolism

Reactions
- UDP-N-acetyl-alpha-D-glucosamine => UDP-N-acetyl-3-(1-carboxyvinyl)-D-glucosamine. Phosphoenolpyruvate + UDP-N-acetyl-alpha-D-glucosamine <=> UDP-N-acetyl-3-(1-carboxyvinyl)-D-glucosamine + Orthophosphate (R00660, EC 2.5.1.7). Catalysed by UDP-N-acetylglucosamine 1-carboxyvinyltransferase: murA (N2597_01125).

Other genes on the map
- N2597_20980: penicillin-binding protein [K05366; EC 2.4.99.28, 3.4.16.4]
